Chorismate biosynthesis in Sphingopyxis witflariensis

Class: Metabolic intermediate biosynthesis. Proteins placed by automatic annotation (unreviewed entries).

Sub-pathway: chorismate from D-erythrose 4-phosphate and phosphoenolpyruvate
Step 2 of 7: 3-dehydroquinate synthase (EC 4.2.3.4). Genes: aroB (CDQ91_14560, A0A2D0AN09)
  7-phospho-2-dehydro-3-deoxy-D-arabino-heptonate = 3-dehydroquinate + phosphate [RHEA:21968]
Step 3 of 7: 3-dehydroquinate dehydratase (EC 4.2.1.10). Genes: aroQ (CDQ91_04590, A0A246K3Q8)
  3-dehydroquinate = 3-dehydroshikimate + H2O [RHEA:21096]
Step 4 of 7: shikimate dehydrogenase (NADP(+)) (EC 1.1.1.25). Genes: aroE (CDQ91_15370, A0A2D0AMH2)
  shikimate + NADP(+) = 3-dehydroshikimate + NADPH + H(+) [RHEA:17737]
Step 5 of 7: shikimate kinase (EC 2.7.1.71). Genes: aroK (CDQ91_14555, A0A2D0AN10)
  shikimate + ATP = 3-phosphoshikimate + ADP + H(+) [RHEA:13121]
Step 6 of 7: 3-phosphoshikimate 1-carboxyvinyltransferase (EC 2.5.1.19). Genes: aroA (CDQ91_01585, A0A246K724)
  3-phosphoshikimate + phosphoenolpyruvate = 5-O-(1-carboxyvinyl)-3-phosphoshikimate + phosphate [RHEA:21256]
Step 7 of 7: chorismate synthase (EC 4.2.3.5). Genes: aroC (CDQ91_12035, A0A246JTA4)
  5-O-(1-carboxyvinyl)-3-phosphoshikimate = chorismate + phosphate [RHEA:21020]
